Organism: Bradyrhizobium retamae. Proteins placed by automatic annotation (unreviewed entries).

Sub-pathway: propanoate from L-threonine
Step 1 of 4: threonine ammonia-lyase (EC 4.3.1.19); L-serine ammonia-lyase (EC 4.3.1.17). Genes: CQ13_26085 (A0A0R3N384)
  L-threonine = 2-oxobutanoate + NH4(+) [RHEA:22108]
  L-serine = pyruvate + NH4(+) [RHEA:19169]

Pathway: L-threonine degradation via propanoate pathway (amino-acid degradation) in Bradyrhizobium retamae.
